Organism: Spheniscus mendiculus. Proteins placed by automatic annotation (unreviewed entries).

Member: trimethyllysine dioxygenase (EC 1.14.11.8). Genes: TMLHE (FQV24_0004769, A0A8J4I6D3)
  N(6),N(6),N(6)-trimethyl-L-lysine + 2-oxoglutarate + O2 = (3S)-3-hydroxy-N(6),N(6),N(6)-trimethyl-L-lysine + succinate + CO2 [RHEA:14181]
Member: gamma-butyrobetaine dioxygenase (EC 1.14.11.1). Genes: Bbox1 (FQV24_0004758, A0A8J4INX2)
  4-(trimethylamino)butanoate + 2-oxoglutarate + O2 = carnitine + succinate + CO2 [RHEA:24028]

Pathway: carnitine biosynthesis (amine and polyamine biosynthesis) in Spheniscus mendiculus.
